Protein lipoylation via endogenous pathway in Anaeromyxobacter diazotrophicus

Class: Protein modification. Proteins placed by automatic annotation (unreviewed entries).

Sub-pathway: protein N(6)-(lipoyl)lysine from octanoyl-[acyl-carrier-protein]
Step 1 of 2: lipoyl(octanoyl) transferase (EC 2.3.1.181). Genes: lipB (AMYX_20860, A0A7I9VLR4)
  octanoyl-[ACP] + L-lysyl-[protein] = N(6)-octanoyl-L-lysyl-[protein] + holo-[ACP] + H(+) [RHEA:17665]
Step 2 of 2: lipoyl synthase (EC 2.8.1.8). Genes: lipA (AMYX_20800, A0A7I9VMI7)
  [[Fe-S] cluster scaffold protein carrying a second [4Fe-4S](2+) cluster] + N(6)-octanoyl-L-lysyl-[protein] + 2 oxidized [2Fe-2S]-[ferredoxin] + 2 S-adenosyl-L-methionine + 4 H(+) = [[Fe-S] cluster scaffold protein] + N(6)-[(R)-dihydrolipoyl]-L-lysyl-[protein] + 4 Fe(3+) + 2 hydrogen sulfide + 2 5'-deoxyadenosine + 2 L-methionine + 2 reduced [2Fe-2S]-[ferredoxin] [RHEA:16585]
